Organism: Streptomyces tsukubensis NRRL18488. Proteins placed by automatic annotation (unreviewed entries).

Sub-pathway: dimethylallyl diphosphate from (2E)-4-hydroxy-3-methylbutenyl diphosphate
Step 1 of 1: 4-hydroxy-3-methylbut-2-enyl diphosphate reductase (EC 1.17.7.4). Genes: ispH (STSU_011475, A0A7G3UDP4), ispH (STSU_025030, A0A7G3UT07)
  isopentenyl diphosphate + 2 oxidized [2Fe-2S]-[ferredoxin] + H2O = (2E)-4-hydroxy-3-methylbut-2-enyl diphosphate + 2 reduced [2Fe-2S]-[ferredoxin] + 2 H(+) [RHEA:24488]
  dimethylallyl diphosphate + 2 oxidized [2Fe-2S]-[ferredoxin] + H2O = (2E)-4-hydroxy-3-methylbut-2-enyl diphosphate + 2 reduced [2Fe-2S]-[ferredoxin] + 2 H(+) [RHEA:24825]

Sub-pathway: dimethylallyl diphosphate from isopentenyl diphosphate
Step 1 of 1: isopentenyl-diphosphate Delta-isomerase (EC 5.3.3.2). Genes: idi (STSU_004395, A0A7G3UBW7)
  isopentenyl diphosphate = dimethylallyl diphosphate [RHEA:23284]

Pathway: dimethylallyl diphosphate biosynthesis (isoprenoid biosynthesis) in Streptomyces tsukubensis NRRL18488.
